Organism: Saccharum spontaneum
Source: MapMan bin assignment (PLAZA 5.0)

Factor (4):
Sspon.03G0014380-1A, Sspon.03G0014380-1P, Sspon.03G0014380-2B, Sspon.03G0014380-3C

Factor (3):
Sspon.02G0035080-1B, Sspon.02G0035080-1P, Sspon.02G0035080-2D

Factor (3):
Sspon.07G0008360-1A Sspon.07G0008360-1P Sspon.07G0008360-2B

Stabilizing factor (3):
Sspon.03G0000170-3D, Sspon.03G0000170-1A, Sspon.03G0000170-2C

Factor (3):
Sspon.01G0035200-1B, Sspon.01G0035200-2C, Sspon.01G0035200-3D

Factor (6):
Sspon.03G0025850-1B Sspon.03G0025850-1P Sspon.03G0025850-2C Sspon.03G0025850-2P Sspon.03G0025850-3D Sspon.03G0025860-1B

Chaperone-like factor (2):
Sspon.02G0013190-1A, Sspon.02G0013190-4D

Factor (6):
Sspon.07G0033260-1C, Sspon.07G0014680-2D, Sspon.07G0014680-1A, Sspon.07G0014720-1A, Sspon.07G0033260-1P, Sspon.07G0014720-1P

Factor (3):
Sspon.01G0001870-3D, Sspon.01G0001870-1A, Sspon.01G0001870-2B

PsbA-translation activator (7):
Sspon.08G0001940-2P, Sspon.08G0001940-1P, Sspon.08G0001940-3C, Sspon.08G0001940-1A, Sspon.08G0001940-2B, Sspon.08G0001940-3P, Sspon.08G0001940-4D

Factor (4):
Sspon.04G0029450-1B, Sspon.04G0029450-1P, Sspon.04G0019800-2B, Sspon.04G0019800-1A

PsbJ/psbN-translation activator (2):
Sspon.08G0017860-1B, Sspon.08G0017860-2D

Thioredoxin (12):
Sspon.04G0024220-2D, Sspon.04G0007470-1A, Sspon.08G0000210-1P, Sspon.07G0019830-3C, Sspon.04G0024220-1B, Sspon.07G0019830-4D, Sspon.07G0019830-1A, Sspon.08G0000210-1A, Sspon.08G0000210-2C, Sspon.08G0000210-2P, Sspon.05G0025780-2C, Sspon.07G0019830-2B

LHCII-stabilizing factor (3):
Sspon.04G0019460-2B, Sspon.04G0019470-1A, Sspon.04G0019470-2D

Membrane fusion protein (3):
Sspon.03G0001240-1A, Sspon.03G0001240-1P, Sspon.03G0001240-2B

Thylakoid biogenesis factor (2):
Sspon.08G0024380-1B, Sspon.08G0024380-2D

Protein-folding catalyst (2):
Sspon.02G0007370-2C Sspon.02G0007370-1A

Factor (3):
Sspon.04G0020370-3D, Sspon.04G0020370-2B, Sspon.04G0020370-1A

Factor (3):
Sspon.05G0012510-1A Sspon.05G0012510-3C Sspon.05G0012510-4D

Factor (4):
Sspon.08G0000400-2B, Sspon.08G0000400-1P, Sspon.08G0000400-3C, Sspon.08G0000400-1A

HCF244-OHP factor complex (9):
Sspon.02G0024160-1A Sspon.02G0024160-2B Sspon.02G0024160-3C Sspon.03G0012260-1A Sspon.03G0012260-2B Sspon.03G0012260-3C Sspon.06G0020740-1B Sspon.06G0020740-2C Sspon.06G0020740-3D

Regulatory protein (2):
Sspon.01G0008990-2B, Sspon.01G0008990-1A

Regulatory protein (2):
Sspon.03G0027070-1B, Sspon.03G0027070-2C

MapMan bin: Photosynthesis > photophosphorylation > photosystem II > assembly
Identifier: 1.1.1.3
Parent bin: Photosynthesis > photophosphorylation > photosystem II
Child terms with annotated genes: Photosynthesis > photophosphorylation > photosystem II > assembly > assembly factor (LPA1) (4); Photosynthesis > photophosphorylation > photosystem II > assembly > assembly factor (Psb29) (3); Photosynthesis > photophosphorylation > photosystem II > assembly > assembly factor (Psb32) (3); Photosynthesis > photophosphorylation > photosystem II > assembly > stabilizing factor (Psb33) (3); Photosynthesis > photophosphorylation > photosystem II > assembly > assembly factor (PAM68) (3); Photosynthesis > photophosphorylation > photosystem II > assembly > assembly factor (RBD1) (6); Photosynthesis > photophosphorylation > photosystem II > assembly > chaperone-like assembly factor (SCO2/CYO1) (2); Photosynthesis > photophosphorylation > photosystem II > assembly > assembly factor (TerC) (6); Photosynthesis > photophosphorylation > photosystem II > assembly > assembly factor (LTO1) (3); Photosynthesis > photophosphorylation > photosystem II > assembly > psbA-translation activator (HCF173) (7); Photosynthesis > photophosphorylation > photosystem II > assembly > assembly factor (LPA2) (4); Photosynthesis > photophosphorylation > photosystem II > assembly > psbJ/psbN-translation activator (LPE1) (2); Photosynthesis > photophosphorylation > photosystem II > assembly > thioredoxin (TRX-M) (12); Photosynthesis > photophosphorylation > photosystem II > assembly > LHCII-stabilizing factor  (SEP3) (3); Photosynthesis > photophosphorylation > photosystem II > assembly > membrane fusion protein (VIPP) (3); Photosynthesis > photophosphorylation > photosystem II > assembly > thylakoid biogenesis factor (CPSFL1) (2); Photosynthesis > photophosphorylation > photosystem II > assembly > protein-folding catalyst (FKBP20-2) (2); Photosynthesis > photophosphorylation > photosystem II > assembly > assembly factor (LPA3) (3); Photosynthesis > photophosphorylation > photosystem II > assembly > assembly factor (HCF106) (3); Photosynthesis > photophosphorylation > photosystem II > assembly > assembly factor (HCF136) (4); Photosynthesis > photophosphorylation > photosystem II > assembly > HCF244-OHP assembly factor complex (9); Photosynthesis > photophosphorylation > photosystem II > assembly > regulatory protein (Psb27) (2); Photosynthesis > photophosphorylation > photosystem II > assembly > regulatory protein (Psb28) (2)
